Organism: Pandoraea bronchicola. Proteins placed by automatic annotation (unreviewed entries).

Sub-pathway: CO(2) and NH(3) from urea (urease route)
Step 1 of 1: urease (EC 3.5.1.5). Genes: ureB (PBR20603_00543, A0A5E5BND2), ureC (PBR20603_00544, A0A5E5BQ59), ureA (PBR20603_00541, A0A5E5BQS5)
  urea + 2 H2O + H(+) = hydrogencarbonate + 2 NH4(+) [RHEA:20557]

Pathway: urea degradation (nitrogen metabolism) in Pandoraea bronchicola.
